Organism: Zoysia japonica ssp. nagirizaki
Source: MapMan bin assignment (PLAZA 5.0)

Genes assigned to this bin (3):
- Zjn_sc00007.1.g02100.1.sm.mkhc
- Zjn_sc00020.1.g03000.1.sm.mkhc
- Zjn_sc00066.1.g02090.1.sm.mkhc

MapMan bin: Protein homeostasis > proteolysis > metallopeptidase activities > aminopeptidase activities > M17-class leucyl aminopeptidase (LAP)
Identifier: 19.4.5.6.3
Parent bin: Protein homeostasis > proteolysis > metallopeptidase activities > aminopeptidase activities
